L-isoleucine biosynthesis in Bacteroides graminisolvens DSM 19988 = JCM 15093

Class: Amino-acid biosynthesis. Proteins placed by automatic annotation (unreviewed entries).

Sub-pathway: L-isoleucine from 2-oxobutanoate
Step 1 of 4: acetolactate synthase (EC 2.2.1.6). Genes: JCM15093_3203 (A0A069D4V2), JCM15093_3202 (A0A069D678)
  2 pyruvate + H(+) = (2S)-2-acetolactate + CO2 [RHEA:25249]
Step 3 of 4: dihydroxy-acid dehydratase (EC 4.2.1.9). Genes: ilvD (JCM15093_3204, A0A069DC69)
  (2R,3R)-2,3-dihydroxy-3-methylpentanoate = (S)-3-methyl-2-oxopentanoate + H2O [RHEA:27694]
  (2R)-2,3-dihydroxy-3-methylbutanoate = 3-methyl-2-oxobutanoate + H2O [RHEA:24809]
Step 4 of 4: branched-chain-amino-acid transaminase (EC 2.6.1.42). Genes: JCM15093_2059 (A0A069D9F3)
  L-leucine + 2-oxoglutarate = 4-methyl-2-oxopentanoate + L-glutamate [RHEA:18321]
  L-valine + 2-oxoglutarate = 3-methyl-2-oxobutanoate + L-glutamate [RHEA:24813]
  L-isoleucine + 2-oxoglutarate = (S)-3-methyl-2-oxopentanoate + L-glutamate [RHEA:24801]

Not placed at a step:
Other members. Genes: JCM15093_3200 (A0A069D6E4)
